Organism: Anthoceros agrestis
Source: MapMan bin assignment (PLAZA 5.0)

Genes assigned to this bin (1):
- AagrBONN_evm.TU.Sc2ySwM_228.342

MapMan bin: Cellular respiration > oxidative phosphorylation > cytochrome c oxidase complex > accessory assembly components > component COX11
Identifier: 2.4.5.2.1
Parent bin: Cellular respiration > oxidative phosphorylation > cytochrome c oxidase complex > accessory assembly components
